Organism: Mus musculus (translated from human by orthology)
Evidence: text mining, prediction, high-throughput screens or automatic expansion of pathway diagrams; not curated as such by hand

Text-mined or predicted regulation:
1. Sp3 (Transcription factor Sp3) induces transcription of [this gene product] [ExTRI; PMID 16122887]
2. Stat5a (Signal transducer and activator of transcription 5A) induces transcription of [this gene product] [ExTRI; PMID 21518963]
3. Transcription factors without a cited paper, each regulates transcription of [this gene product]: Cebpa, Ctcf, Egr1, Esr1, Foxa1, Gata3, Hnf4a, Mitf, Sox2, Spi1, Stat1, Tal1, Tfap2c [PAZAR, DoRothEA confidence D]; E2f4, Tp53 [ARACNe-GTEx, PAZAR, DoRothEA confidence D]; Ets1 [ARACNe-GTEx, PAZAR, ReMap, DoRothEA confidence B]; Fos [ENCODE-proximal]; Gata2 [ENCODE-proximal, PAZAR, DoRothEA confidence D]; Sox10, Znf750 [ReMap, DoRothEA confidence D]

Target: Fkbp1a
Identifier: P26883
Protein name: Peptidyl-prolyl cis-trans isomerase FKBP1A